L-threonine biosynthesis in Allofrancisella guangzhouensis

Class: Amino-acid biosynthesis. Proteins placed by automatic annotation (unreviewed entries).

Sub-pathway: L-threonine from L-aspartate
Step 1 of 5: aspartate kinase (EC 2.7.2.4). Genes: SD28_01890 (A0A0A8E2R7)
  L-aspartate + ATP = 4-phospho-L-aspartate + ADP [RHEA:23776]
